Organism: Chenopodium quinoa
Source: MapMan bin assignment (PLAZA 5.0)

Genes assigned to this bin (6):
- LOC110705194 (NADP-dependent D-sorbitol-6-phosphate dehydrogenase-like)
- AUR62010375
- LOC110705193 (NADP-dependent D-sorbitol-6-phosphate dehydrogenase-like)
- AUR62010376
- LOC110705195 (NADP-dependent D-sorbitol-6-phosphate dehydrogenase-like)
- AUR62010374

MapMan bin: Carbohydrate metabolism > mannose metabolism > aldose 6-phosphate reductase
Identifier: 3.6.3
Parent bin: Carbohydrate metabolism > mannose metabolism
